L-valine biosynthesis in Sporomusa ovata

Class: Amino-acid biosynthesis. Proteins placed by automatic annotation (unreviewed entries).

Sub-pathway: L-valine from pyruvate
Step 1 of 4: acetolactate synthase (EC 2.2.1.6). Genes: SpAn4DRAFT_1913 (A0A0U1KUK6), SpAn4DRAFT_1912 (A0A0U1KW60), SpAn4DRAFT_2317 (A0A0U1L0L1), SpAn4DRAFT_2311 (A0A0U1L171)
  2 pyruvate + H(+) = (2S)-2-acetolactate + CO2 [RHEA:25249]
Step 2 of 4: ketol-acid reductoisomerase (NADP(+)) (EC 1.1.1.86); ketol-acid reductoisomerase [NAD(P)(+)] (EC 1.1.1.383). Genes: ilvC (SpAn4DRAFT_2316, A0A0U1L2E1)
  (2R)-2,3-dihydroxy-3-methylbutanoate + NADP(+) = (2S)-2-acetolactate + NADPH + H(+) [RHEA:22068]
  (2R,3R)-2,3-dihydroxy-3-methylpentanoate + NADP(+) = (S)-2-ethyl-2-hydroxy-3-oxobutanoate + NADPH + H(+) [RHEA:13493]
Step 3 of 4: dihydroxy-acid dehydratase (EC 4.2.1.9). Genes: ilvD (SpAn4DRAFT_4928, A0A0U1KT30), ilvD (SpAn4DRAFT_3698, A0A0U1KWM2), ilvD (SpAn4DRAFT_3709, A0A0U1KY34)
  (2R,3R)-2,3-dihydroxy-3-methylpentanoate = (S)-3-methyl-2-oxopentanoate + H2O [RHEA:27694]
  (2R)-2,3-dihydroxy-3-methylbutanoate = 3-methyl-2-oxobutanoate + H2O [RHEA:24809]
Step 4 of 4: branched-chain-amino-acid transaminase (EC 2.6.1.42). Genes: SpAn4DRAFT_3578 (A0A0U1KWA2)
  L-leucine + 2-oxoglutarate = 4-methyl-2-oxopentanoate + L-glutamate [RHEA:18321]
  L-isoleucine + 2-oxoglutarate = (S)-3-methyl-2-oxopentanoate + L-glutamate [RHEA:24801]
  L-valine + 2-oxoglutarate = 3-methyl-2-oxobutanoate + L-glutamate [RHEA:24813]
Step 4 of 4: branched-chain-amino-acid transaminase (EC 2.6.1.42). Genes: SpAn4DRAFT_0104 (A0A0U1L1U7)
  L-isoleucine + 2-oxoglutarate = (S)-3-methyl-2-oxopentanoate + L-glutamate [RHEA:24801]
  L-leucine + 2-oxoglutarate = 4-methyl-2-oxopentanoate + L-glutamate [RHEA:18321]
  L-valine + 2-oxoglutarate = 3-methyl-2-oxobutanoate + L-glutamate [RHEA:24813]
